Organism: Macaca mulatta

Receptors in cell-cell communication lists:
1. [this ligand]: listed by ConnectomeDB2025; inferred from the human pair; PMID 25171406

Ligand: PCDHGB5